Organism: Croceibacterium salegens. Proteins placed by automatic annotation (unreviewed entries).

Sub-pathway: thiamine phosphate from 4-amino-2-methyl-5-diphosphomethylpyrimidine and 4-methyl-5-(2-phosphoethyl)-thiazole
Step 1 of 1: thiamine phosphate synthase (EC 2.5.1.3). Genes: thiE (GRI89_04055, A0A6I4SS16)
  2-(2-carboxy-4-methylthiazol-5-yl)ethyl phosphate + 4-amino-2-methyl-5-(diphosphooxymethyl)pyrimidine + 2 H(+) = thiamine phosphate + CO2 + diphosphate [RHEA:47848]
  2-[(2R,5Z)-2-carboxy-4-methylthiazol-5(2H)-ylidene]ethyl phosphate + 4-amino-2-methyl-5-(diphosphooxymethyl)pyrimidine + 2 H(+) = thiamine phosphate + CO2 + diphosphate [RHEA:47844]
  4-methyl-5-(2-phosphooxyethyl)-thiazole + 4-amino-2-methyl-5-(diphosphooxymethyl)pyrimidine + H(+) = thiamine phosphate + diphosphate [RHEA:22328]

Sub-pathway: thiamine diphosphate from thiamine phosphate
Step 1 of 1: thiamine-phosphate kinase (EC 2.7.4.16). Genes: thiL (GRI89_11770, A0A6I4SYU2)
  thiamine phosphate + ATP = thiamine diphosphate + ADP [RHEA:15913]

Not placed at a step:
Member: phosphomethylpyrimidine synthase (EC 4.1.99.17). Genes: thiC (GRI89_01580, A0A6I4SQZ1)
  5-amino-1-(5-phospho-beta-D-ribosyl)imidazole + S-adenosyl-L-methionine = 4-amino-2-methyl-5-(phosphooxymethyl)pyrimidine + CO + 5'-deoxyadenosine + formate + L-methionine + 3 H(+) [RHEA:24840]
Member: thiazole synthase (EC 2.8.1.10). Genes: thiG (GRI89_13005, A0A6I4SZI9)
  [ThiS sulfur-carrier protein]-C-terminal-Gly-aminoethanethioate + 2-iminoacetate + 1-deoxy-D-xylulose 5-phosphate = [ThiS sulfur-carrier protein]-C-terminal Gly-Gly + 2-[(2R,5Z)-2-carboxy-4-methylthiazol-5(2H)-ylidene]ethyl phosphate + 2 H2O + H(+) [RHEA:26297]
Other members. Genes: thiD (GRI89_09740, A0A6I4SXG1)

Pathway: thiamine diphosphate biosynthesis (cofactor biosynthesis) in Croceibacterium salegens.
